Ribosome 30S subunit in Acidocella MX-AZ03

Genome GCF_027626035.1 (Alphaproteobacteria); 16 of 21 orthologous groups present.

- RpsA, Ribosomal protein S1 (COG0539): GT370_RS11015 (WP_008494589.1, 577 aa)
- RpsC, Ribosomal protein S3 (COG0092): GT370_RS11215 (WP_008494548.1, 225 aa)
- RpsD, Ribosomal protein S4 or related protein (COG0522): GT370_RS04025 (WP_008493079.1, 204 aa)
- RpsE, Ribosomal protein S5 (COG0098): GT370_RS11160 (WP_008494559.1, 195 aa)
- RpsF, Ribosomal protein S6 (COG0360): GT370_RS11455 (WP_008494495.1, 157 aa)
- RpsG, Ribosomal protein S7 (COG0049): GT370_RS11260 (WP_008494539.1, 158 aa)
- RpsH, Ribosomal protein S8 (COG0096): GT370_RS11175 (WP_008494556.1, 132 aa)
- RpsK, Ribosomal protein S11 (COG0100): GT370_RS11130 (WP_008494566.1, 130 aa)
- RpsL, Ribosomal protein S12 (COG0048): GT370_RS11265 (WP_008494538.1, 123 aa)
- RpsM, Ribosomal protein S13 (COG0099): GT370_RS11135 (WP_008494565.1, 125 aa)
- RpsN, Ribosomal protein S14 (COG0199): GT370_RS11180 (WP_008494555.1, 101 aa)
- RpsO, Ribosomal protein S15P/S13E (COG0184): GT370_RS08665 (WP_008492173.1, 89 aa)
- RpsP, Ribosomal protein S16 (COG0228): GT370_RS12240 (WP_008494347.1, 115 aa)
- RpsQ, Ribosomal protein S17 (COG0186): GT370_RS11200 (WP_008494551.1, 87 aa)
- RpsR, Ribosomal protein S18 (COG0238): GT370_RS11460 (WP_008494494.1, 91 aa)
- RpsT, Ribosomal protein S20 (COG0268): GT370_RS08135 (WP_008492286.1, 89 aa)
Not found in this genome: RpsB (COG0052), RpsI (COG0103), RpsJ (COG0051), RpsS (COG0185), RpsU (COG0828)
